MapMan bin: External stimuli response > virus > virus infection > resistance factor (BTR1)
Species: Zea mays
Database: MapMan bin assignment (PLAZA 5.0)
Identifier: 26.11.3.2
Parent bin: External stimuli response > virus > virus infection

Genes assigned to this bin (2):
- LOC542422 (RNA-binding protein Nova-2)
- LOC100273088 (Protein BTR1)
